Organism: Hordeum vulgare
Source: MapMan bin assignment (PLAZA 5.0)

Genes assigned to this bin (1):
- Horvu_MOREX_1H01G396300

MapMan bin: Amino acid metabolism > biosynthesis > glutamate family > glutamate-derived amino acids > arginine > argininosuccinate synthetase
Identifier: 4.1.1.1.2.3
Parent bin: Amino acid metabolism > biosynthesis > glutamate family > glutamate-derived amino acids > arginine
